Organism: Spirodela polyrhiza
Source: MapMan bin assignment (MapMan store resource 545)

Genes assigned to this bin (1):
- spipo20g0016900

MapMan bin: Protein homeostasis > ubiquitin-proteasome system > ubiquitin-fold protein conjugation > ubiquitin conjugation (ubiquitylation) > ubiquitin-ligase E3 activities > RING-domain E3 ligase activities > E3 ubiquitin ligase (PPRT)
Identifier: 19.2.2.1.4.3.12
Parent bin: Protein homeostasis > ubiquitin-proteasome system > ubiquitin-fold protein conjugation > ubiquitin conjugation (ubiquitylation) > ubiquitin-ligase E3 activities > RING-domain E3 ligase activities
